# Long-term depression - Phocoena sinus (vaquita)
KEGG pathway psiu04730
Organism: Phocoena sinus (vaquita) (Eukaryotes > Animals > Mammals > Artiodactyla)
Genes are placed on KEGG's reference pathway by orthology. The organism may not use every step.
Class: Organismal Systems > Nervous system

Cerebellar long-term depression (LTD), thought to be a molecular and cellular basis for cerebellar learning, is a process involving a decrease in the synaptic strength between parallel fiber (PF) and Purkinje cells (PCs) induced by the conjunctive activation of PFs and climbing fiber (CF). Multiple signal transduction pathways have been shown to be involved in this process. Activation of PFs terminating on spines in dendritic branchlets leads to glutamate release and activation of both AMPA and mGluRs. Activation of CFs, which make multiple synaptic contacts on proximal dendrites, also via AMPA receptors, opens voltage-gated calcium channels (VGCCs) and causes a generalized influx of calcium. These cellular signals, generated from two different synaptic origins, trigger a cascade of events culminating in a phosphorylation-dependent, long-term reduction in AMPA receptor sensitivity at the PF-PC synapse. This may take place either through receptor internalization and/or through receptor desensitization.

[Interactions and regulation (reference wiring, genes placed by orthology)]
- NOS1 is linked to GUCY1A1 group (GUCY1A1, GUCY1A2, GUCY1B1, 116742926 [GUCY1B]) and HRAS group (HRAS, KRAS, NRAS, 116751649 [HRAS]) via Nitric oxide.
- HRAS group activates BRAF/RAF1/ARAF.
- BRAF/RAF1/ARAF activates MAP2K1/MAP2K2.
- MAP2K1/MAP2K2 activates MAPK1/MAPK3.
- MAPK1/MAPK3 activates PLA2G4D group (PLA2G4D, PLA2G4E, PLA2G4F, PLA2G4A, 116747819 [PLA2G4]).
- PLA2G4D group is linked to PRKCA/PRKCB/PRKCG via Arachidonate.
- PRKCA/PRKCB/PRKCG is linked to CACNA1A via Calcium cation.
- CACNA1A is linked to Calcium cation via PRKCA/PRKCB/PRKCG.
- GUCY1A1 group is linked to PRKG1/PRKG2 via 3',5'-Cyclic GMP.
- PRKG1/PRKG2 activates PPP1R17.
- PPP1R17 inhibits PPP2R1A group (PPP2R1A, PPP2R1B, PPP2CB, PPP2CA).
- PPP2R1A group inhibits MAP2K1/MAP2K2, MAPK1/MAPK3 and PRKCA/PRKCB/PRKCG.
- GRID2 is linked to L-Glutamate (relation type not given).
- GRM1 is linked to L-Glutamate (relation type not given).
- GRM1 activates GNA12 group (GNA12, GNAZ, GNAI3, GNAI1, GNAI2, GNAS, GNA13, 116744142 [GNAO], 116740990 [GNAS]) and GNAQ/GNA11.
- GNAQ/GNA11 activates PLCB1 group (PLCB1, PLCB4, PLCB2, PLCB3).
- PLCB1 group is linked to PRKCA/PRKCB/PRKCG via Diacylglycerol.
- PLCB1 group is linked to ITPR1/ITPR2/ITPR3 via D-myo-Inositol 1,4,5-trisphosphate.
- GNA12 group activates PLA2G4D group.
- GRIA1/GRIA2/GRIA3 is linked to L-Glutamate (relation type not given).
- GRIA1/GRIA2/GRIA3 activates LYN.
- LYN activates PRKCA/PRKCB/PRKCG.
- RYR1 is linked to Calcium cation and CACNA1A via PRKCA/PRKCB/PRKCG.
- CRH activates CRHR1.
- CRHR1 activates GNA12 group.
- IGF1 activates IGF1R.
- IGF1R activates GNA12 group.

[Genes]
- PRKCA (116745476): protein kinase C alpha type [K02677; EC 2.7.11.13]
- 116751649: uncharacterized protein LOC116751649 [K02833]
- HRAS (116757893): GTPase HRas isoform X1 [K02833]
- PPP2R1A (116743774): serine/threonine-protein phosphatase 2A 65 kDa regulatory subunit A alpha isoform isoform X1 [K03456]
- PPP2R1B (116757415): serine/threonine-protein phosphatase 2A 65 kDa regulatory subunit A beta isoform isoform X1 [K03456]
- CACNA1A (116751638): voltage-dependent P/Q-type calcium channel subunit alpha-1A [K04344]
- GNA12 (116739840): guanine nucleotide-binding protein subunit alpha-12 [K04346]
- BRAF (116759212): serine/threonine-protein kinase B-raf isoform X1 [K04365; EC 2.7.11.1]
- RAF1 (116761625): RAF proto-oncogene serine/threonine-protein kinase isoform X1 [K04366; EC 2.7.11.1]
- MAP2K1 (116747589): LOW QUALITY PROTEIN: dual specificity mitogen-activated protein kinase kinase 1 [K04368; EC 2.7.12.2]
- MAP2K2 (116751189): dual specificity mitogen-activated protein kinase kinase 2 [K04369; EC 2.7.12.2]
- MAPK1 (116738910): mitogen-activated protein kinase 1 [K04371; EC 2.7.11.24]
- MAPK3 (116740620): mitogen-activated protein kinase 3 isoform X1 [K04371; EC 2.7.11.24]
- PPP2CB (116746674): serine/threonine-protein phosphatase 2A catalytic subunit beta isoform [K04382; EC 3.1.3.16]
- PPP2CA (116750919): serine/threonine-protein phosphatase 2A catalytic subunit alpha isoform [K04382; EC 3.1.3.16]
- 116744142: guanine nucleotide-binding protein G(o) subunit alpha [K04534]
- GNAZ (116739245): guanine nucleotide-binding protein G(z) subunit alpha [K04535]
- CRHR1 (116746306): corticotropin-releasing factor receptor 1 isoform X1 [K04578]
- GRM1 (116763496): metabotropic glutamate receptor 1 isoform X1 [K04603]
- GNAI3 (116749946): guanine nucleotide-binding protein G(i) subunit alpha [K04630]
- GNAI1 (116759318): guanine nucleotide-binding protein G(i) subunit alpha-1 [K04630]
- GNAI2 (116761812): guanine nucleotide-binding protein G(i) subunit alpha-2 isoform X1 [K04630]
- GNAS (116740988): guanine nucleotide-binding protein G(s) subunit alpha isoforms XLas isoform X1 [K04632]
- 116740990: neuroendocrine secretory protein 55-like [K04632]
- GNAQ (116755414): guanine nucleotide-binding protein G(q) subunit alpha [K04634]
- GNA11 (116751212): guanine nucleotide-binding protein subunit alpha-11 [K04635]
- GNA13 (116745371): guanine nucleotide-binding protein subunit alpha-13 [K04639]
- ITPR1 (116761601): inositol 1,4,5-trisphosphate receptor type 1 isoform X1 [K04958]
- ITPR2 (116760890): inositol 1,4,5-trisphosphate receptor type 2 isoform X1 [K04959]
- ITPR3 (116761675): inositol 1,4,5-trisphosphate receptor type 3 isoform X1 [K04960]
- RYR1 (116743441): LOW QUALITY PROTEIN: ryanodine receptor 1 [K04961]
- IGF1R (116748753): insulin-like growth factor 1 receptor isoform X1 [K05087; EC 2.7.10.1]
- GRIA1 (116751165): glutamate receptor 1 isoform X1 [K05197]
- GRIA2 (116754193): glutamate receptor 2 isoform X1 [K05198]
- GRIA3 (116747908): glutamate receptor 3 [K05199]
- GRID2 (116754797): glutamate receptor ionotropic, delta-2 isoform X1 [K05207]
- CRH (116742639): corticoliberin [K05256]
- IGF1 (116760902): LOW QUALITY PROTEIN: insulin-like growth factor I [K05459]
- LYN (116742719): tyrosine-protein kinase Lyn isoform X1 [K05854; EC 2.7.10.2]
- PLCB1 (116740640): LOW QUALITY PROTEIN: 1-phosphatidylinositol 4,5-bisphosphate phosphodiesterase beta-1 [K05858; EC 3.1.4.11]
- PLCB4 (116740954): 1-phosphatidylinositol 4,5-bisphosphate phosphodiesterase beta-4 [K05858; EC 3.1.4.11]
- PLCB2 (116749106): 1-phosphatidylinositol 4,5-bisphosphate phosphodiesterase beta-2 isoform X1 [K05858; EC 3.1.4.11]
- PLCB3 (116758215): 1-phosphatidylinositol 4,5-bisphosphate phosphodiesterase beta-3 [K05858; EC 3.1.4.11]
- PRKG1 (116741389): cGMP-dependent protein kinase 1 isoform X1 [K07376; EC 2.7.11.12]
- KRAS (116760326): GTPase KRas isoform X1 [K07827]
- NRAS (116739088): GTPase NRas [K07828]
- PPP1R17 (116759014): protein phosphatase 1 regulatory subunit 17 [K08067]
- ARAF (116747370): serine/threonine-protein kinase A-Raf isoform X1 [K08845; EC 2.7.11.1]
- GUCY1A1 (116754631): guanylate cyclase soluble subunit alpha-1 [K12318; EC 4.6.1.2]
- GUCY1A2 (116758831): guanylate cyclase soluble subunit alpha-2 [K12318; EC 4.6.1.2]
- 116742926: LOW QUALITY PROTEIN: guanylate cyclase soluble subunit beta-2-like [K12319; EC 4.6.1.2]
- GUCY1B1 (116754691): guanylate cyclase soluble subunit beta-1 isoform X1 [K12319; EC 4.6.1.2]
- NOS1 (116738822): nitric oxide synthase, brain [K13240; EC 1.14.13.39]
- 116747819: cytosolic phospholipase A2 beta isoform X1 [K16342; EC 3.1.1.4]
- PLA2G4D (116748581): cytosolic phospholipase A2 delta [K16342; EC 3.1.1.4]
- PLA2G4E (116748582): cytosolic phospholipase A2 epsilon [K16342; EC 3.1.1.4]
- PLA2G4F (116749989): cytosolic phospholipase A2 zeta isoform X1 [K16342; EC 3.1.1.4]
- PLA2G4A (116760110): cytosolic phospholipase A2 isoform X1 [K16342; EC 3.1.1.4]
- PRKG2 (116754313): cGMP-dependent protein kinase 2 isoform X1 [K19477; EC 2.7.11.12]
- PRKCB (116739537): protein kinase C beta type isoform X1 [K19662; EC 2.7.11.13]
- PRKCG (116743766): protein kinase C gamma type [K19663; EC 2.7.11.13]
